# Photosynthesis > calvin cycle

Organism: Arabidopsis thaliana
Source: MapMan bin assignment (PLAZA 5.0)

Photosynthesis > calvin cycle > ribulose-1,5-bisphosphat carboxylase/oxygenase (RuBisCo) activity (25):
LSMT-L, RbcX2, RCA, AT5G51110, CPN60B, AT3G04550, RBCS3B, AT5G28500, Cpn60alpha2, rbcL, MRL1, RBCS2B, Cpn60beta2, Cpn60beta4, CPN60A, CHL-CPN10, AT3G47650, RBCS1B, Cpn60beta3, RbcX1, AT3G60210, RBCS1A, AT5G22620, CPN20, AT3G48420

Photosynthesis > calvin cycle > phosphopentose epimerase (1):
- RPE (D-ribulose-5-phosphate-3-epimerase)

Photosynthesis > calvin cycle > phosphoribulokinase (1):
- PRK (phosphoribulokinase)

Photosynthesis > calvin cycle > NADPH-dependent malate dehydrogenase (1):
AT5G58330

Photosynthesis > calvin cycle > phosphoglycerate kinase (2):
- AT1G56190 (Phosphoglycerate kinase family protein)
- PGK1 (phosphoglycerate kinase 1)

Photosynthesis > calvin cycle > glyceraldehyde 3-phosphate dehydrogenase (3):
- GAPA-2 (glyceraldehyde 3-phosphate dehydrogenase A subunit 2)
- GAPA (glyceraldehyde 3-phosphate dehydrogenase A subunit)
- GAPB (glyceraldehyde-3-phosphate dehydrogenase B subunit)

Photosynthesis > calvin cycle > triosephosphate isomerase (1):
TIM

Photosynthesis > calvin cycle > fructose 1,6-bisphosphate aldolase (3):
FBA1, PDE345, FBA2

Photosynthesis > calvin cycle > fructose-1,6-bisphosphatase (1):
HCEF1

Photosynthesis > calvin cycle > transketolase (2):
AT2G45290, AT3G60750

Photosynthesis > calvin cycle > sedoheptulose-1,7-bisphosphatase (1):
- SBPASE (sedoheptulose-bisphosphatase)

Photosynthesis > calvin cycle > ribose 5-phosphate isomerase (1):
- EMB3119 (Ribose 5-phosphate isomerase, type A protein)

Identifier: 1.2
Parent bin: Photosynthesis
Child terms with annotated genes: Photosynthesis > calvin cycle > ribulose-1,5-bisphosphat carboxylase/oxygenase (RuBisCo) activity (25); Photosynthesis > calvin cycle > phosphopentose epimerase (1); Photosynthesis > calvin cycle > phosphoribulokinase (1); Photosynthesis > calvin cycle > NADPH-dependent malate dehydrogenase (1); Photosynthesis > calvin cycle > phosphoglycerate kinase (2); Photosynthesis > calvin cycle > glyceraldehyde 3-phosphate dehydrogenase (3); Photosynthesis > calvin cycle > triosephosphate isomerase (1); Photosynthesis > calvin cycle > fructose 1,6-bisphosphate aldolase (3); Photosynthesis > calvin cycle > fructose-1,6-bisphosphatase (1); Photosynthesis > calvin cycle > transketolase (2); Photosynthesis > calvin cycle > sedoheptulose-1,7-bisphosphatase (1); Photosynthesis > calvin cycle > ribose 5-phosphate isomerase (1)
